# Protein modification > phosphorylation > protein serine/threonine phosphatase superfamily > PPM/PP2C Mn/Mg-dependent phosphatase families > clade A phosphatase

Organism: Citrus clementina
Source: MapMan bin assignment (PLAZA 5.0)

Genes assigned to this bin (9):
- LOC18033385 (probable protein phosphatase 2C 75)
- LOC18033189 (probable protein phosphatase 2C 75)
- LOC18055439 (protein phosphatase 2C 56)
- LOC18043434 (protein phosphatase 2C 37)
- LOC18055755 (probable protein phosphatase 2C 53)
- LOC18035990 (probable protein phosphatase 2C 6)
- LOC18037418 (protein phosphatase 2C 16)
- LOC18034994 (probable protein phosphatase 2C 24)
- LOC18031668 (probable protein phosphatase 2C 51)

Identifier: 18.4.25.2.1
Parent bin: Protein modification > phosphorylation > protein serine/threonine phosphatase superfamily > PPM/PP2C Mn/Mg-dependent phosphatase families
